Organism: Lotus japonicus
Source: MapMan bin assignment (MapMan store resource 543)

Genes assigned to this bin (1):
- lotjagi4g1v0325700

MapMan bin: Phytohormone action > jasmonic acid > biosynthesis > oxophytodienoate reductase (OPR3)
Identifier: 11.7.1.6
Parent bin: Phytohormone action > jasmonic acid > biosynthesis
